Vibrio_splendidus_S51_bc46__testmultiplegenomes_RAST_fbamodel_SEED_model (TheMEMOLab/SalmonMicrobialGenomeAtlas_SMGA): Purine metabolism
Organism: Vibrio splendidus
87 reactions and 81 genes.
The model file names no subsystems; reactions are grouped by the subsystem or pathway that their identifiers have in BiGG, VMH, KEGG or MetaCyc, so a group may be only a fragment of its pathway.

- ATP + AMP + H+ ⇌ 2 ADP in the cytosol_0. ATP:AMP phosphotransferase (EC 2.7.4.3), encoded by Vibrio_splendidus_S51_bc46__testmultiplegenomes.RAST.CDS.2342.
- ATP + Sulfate ⇌ PPi + APS in the cytosol_0. ATP:sulfate adenylyltransferase (EC 2.7.7.4), encoded by Vibrio_splendidus_S51_bc46__testmultiplegenomes.RAST.CDS.2835 or Vibrio_splendidus_S51_bc46__testmultiplegenomes.RAST.CDS.2834.
- ATP + APS → ADP + 3-phosphoadenylylsulfate + H+ in the cytosol_0. ATP:adenylylsulfate 3'-phosphotransferase (EC 2.7.1.25), encoded by Vibrio_splendidus_S51_bc46__testmultiplegenomes.RAST.CDS.2832.
- H2O + XTP → PPi + 2 H+ + XMP in the cytosol_0. XTP pyrophosphohydrolase (EC 3.6.1.-, 3.6.1.19, 3.6.1.66), encoded by Vibrio_splendidus_S51_bc46__testmultiplegenomes.RAST.CDS.2739.
- H2O + ATP + L-Glutamine + XMP → PPi + AMP + L-Glutamate + 3 H+ + GMP in the cytosol_0. Xanthosine-5'-phosphate:L-glutamine amido-ligase (AMP-forming) (EC 6.3.5.2), encoded by Vibrio_splendidus_S51_bc46__testmultiplegenomes.RAST.CDS.633 or Vibrio_splendidus_S51_bc46__testmultiplegenomes.RAST.CDS.633.
- NADPH + 2 H+ + GMP → NADP + NH3 + IMP in the cytosol_0. inosine 5 phosphate NADP plus oxidoreductase aminating (EC 1.6.6.8, 1.7.1.7), encoded by Vibrio_splendidus_S51_bc46__testmultiplegenomes.RAST.CDS.4725.
- GTP + L-Aspartate + IMP → Phosphate + GDP + 2 H+ + Adenylosuccinate in the cytosol_0. IMP:L-aspartate ligase (GDP-forming) (EC 6.3.4.4), encoded by Vibrio_splendidus_S51_bc46__testmultiplegenomes.RAST.CDS.1483 or Vibrio_splendidus_S51_bc46__testmultiplegenomes.RAST.CDS.295.
- Adenylosuccinate ⇌ AMP + Fumarate in the cytosol_0. N6 1 2 dicarboxyethylAMP AMP lyase fumarate forming (EC 4.3.2.2), encoded by Vibrio_splendidus_S51_bc46__testmultiplegenomes.RAST.CDS.1085 or Vibrio_splendidus_S51_bc46__testmultiplegenomes.RAST.CDS.1085.
- SAICAR ⇌ H+ + Fumarate + AICAR in the cytosol_0. 1 5 Phosphoribosyl 5 amino 4 N succinocarboxamide imidazole AMP lyase (EC 4.3.2.2), encoded by Vibrio_splendidus_S51_bc46__testmultiplegenomes.RAST.CDS.1085.
- PPi + H+ + AICAR ⇌ PRPP + 5-Amino-4-imidazolecarboxyamide in the cytosol_0. 1 5 Phosphoribosyl 5 amino 4 imidazolecarboxamide pyrophosphate phosphoribosyltransferase (EC 2.4.2.7), encoded by Vibrio_splendidus_S51_bc46__testmultiplegenomes.RAST.CDS.2260.
- PRPP + HYXN → PPi + H+ + IMP in the cytosol_0. IMP diphosphate phospho D ribosyltransferase (EC 2.4.2.8), encoded by Vibrio_splendidus_S51_bc46__testmultiplegenomes.RAST.CDS.2639.
- H2O + IMP → Phosphate + Inosine in the cytosol_0. Inosine 5'-monophosphate phosphohydrolase (EC 3.1.3.5, 3.1.3.99), encoded by Vibrio_splendidus_S51_bc46__testmultiplegenomes.RAST.CDS.2679 or (Vibrio_splendidus_S51_bc46__testmultiplegenomes.RAST.CDS.3924 or Vibrio_splendidus_S51_bc46__testmultiplegenomes.RAST.CDS.747 or Vibrio_splendidus_S51_bc46__testmultiplegenomes.RAST.CDS.3471 or Vibrio_splendidus_S51_bc46__testmultiplegenomes.RAST.CDS.675) or (Vibrio_splendidus_S51_bc46__testmultiplegenomes.RAST.CDS.3090 or Vibrio_splendidus_S51_bc46__testmultiplegenomes.RAST.CDS.576).
- Phosphate + Inosine ⇌ HYXN + Ribose 1-phosphate in the cytosol_0. inosine phosphate alpha D ribosyltransferase (EC 2.4.2.1, 2.4.2.15), encoded by Vibrio_splendidus_S51_bc46__testmultiplegenomes.RAST.CDS.3965 or Vibrio_splendidus_S51_bc46__testmultiplegenomes.RAST.CDS.2561.
- H2O + NAD + HYXN ⇌ NADH + H+ + XAN in the cytosol_0. hypoxanthine NAD plus oxidoreductase (EC 1.17.1.4), encoded by Vibrio_splendidus_S51_bc46__testmultiplegenomes.RAST.CDS.4434 or Vibrio_splendidus_S51_bc46__testmultiplegenomes.RAST.CDS.4435 or Vibrio_splendidus_S51_bc46__testmultiplegenomes.RAST.CDS.4435.
- H2O + NAD + XAN → NADH + H+ + Urate in the cytosol_0. xanthine:NAD+ oxidoreductase (EC 1.1.1.204, 1.17.1.4), encoded by Vibrio_splendidus_S51_bc46__testmultiplegenomes.RAST.CDS.4435 and Vibrio_splendidus_S51_bc46__testmultiplegenomes.RAST.CDS.4434 and Vibrio_splendidus_S51_bc46__testmultiplegenomes.RAST.CDS.4435.
- H2O + Xanthosine ⇌ D-Ribose + XAN in the cytosol_0. Xanthosine ribohydrolase (EC 3.2.2.1, 3.2.2.8), encoded by Vibrio_splendidus_S51_bc46__testmultiplegenomes.RAST.CDS.1315.
- H2O + Inosine ⇌ D-Ribose + HYXN in the cytosol_0. Inosine ribohydrolase (EC 3.2.2.1, 3.2.2.2, 3.2.2.8), encoded by Vibrio_splendidus_S51_bc46__testmultiplegenomes.RAST.CDS.1315.
- H2O + Guanosine ⇌ D-Ribose + Guanine in the cytosol_0. Guanosine ribohydrolase (EC 3.2.2.1, 3.2.2.8), encoded by Vibrio_splendidus_S51_bc46__testmultiplegenomes.RAST.CDS.1315.
- Phosphate + Guanosine ⇌ Guanine + Ribose 1-phosphate in the cytosol_0. guanosine phosphate alpha D ribosyltransferase (EC 2.4.2.1, 2.4.2.15), encoded by Vibrio_splendidus_S51_bc46__testmultiplegenomes.RAST.CDS.3965 or Vibrio_splendidus_S51_bc46__testmultiplegenomes.RAST.CDS.2561.
- PRPP + Guanine → PPi + H+ + GMP in the cytosol_0. GMP diphosphate 5 phospho alpha D ribosyltransferase (EC 2.4.2.22, 2.4.2.7, 2.4.2.8), encoded by Vibrio_splendidus_S51_bc46__testmultiplegenomes.RAST.CDS.2639 or Vibrio_splendidus_S51_bc46__testmultiplegenomes.RAST.CDS.2496.
- H2O + GMP → Phosphate + Guanosine in the cytosol_0. Guanosine 5'-monophosphate phosphohydrolase (EC 3.1.3.5), encoded by Vibrio_splendidus_S51_bc46__testmultiplegenomes.RAST.CDS.2679 or (Vibrio_splendidus_S51_bc46__testmultiplegenomes.RAST.CDS.747 or Vibrio_splendidus_S51_bc46__testmultiplegenomes.RAST.CDS.3471 or Vibrio_splendidus_S51_bc46__testmultiplegenomes.RAST.CDS.675 or Vibrio_splendidus_S51_bc46__testmultiplegenomes.RAST.CDS.3924) or (Vibrio_splendidus_S51_bc46__testmultiplegenomes.RAST.CDS.3090 or Vibrio_splendidus_S51_bc46__testmultiplegenomes.RAST.CDS.576).
- ATP + Guanosine → ADP + H+ + GMP in the cytosol_0. ATP guanosine 5 phosphotransferase (EC 2.7.1.73), encoded by Vibrio_splendidus_S51_bc46__testmultiplegenomes.RAST.CDS.3495 or Vibrio_splendidus_S51_bc46__testmultiplegenomes.RAST.CDS.1089.
- ATP + H+ + GMP ⇌ ADP + GDP in the cytosol_0. ATP GMP phosphotransferase (EC 2.7.4.8), encoded by Vibrio_splendidus_S51_bc46__testmultiplegenomes.RAST.CDS.123.
- Phosphate + Deoxyguanosine ⇌ Guanine + deoxyribose-1-phosphate in the cytosol_0. Deoxyguanosine:orthophosphate ribosyltransferase (EC 2.4.2.1, 2.4.2.4), encoded by Vibrio_splendidus_S51_bc46__testmultiplegenomes.RAST.CDS.2561 or Vibrio_splendidus_S51_bc46__testmultiplegenomes.RAST.CDS.3965.
- H2O + H+ + Guanine → NH3 + XAN in the cytosol_0. Guanine aminohydrolase (EC 3.5.4.3), encoded by Vibrio_splendidus_S51_bc46__testmultiplegenomes.RAST.CDS.4405 or Vibrio_splendidus_S51_bc46__testmultiplegenomes.RAST.CDS.4432.
- PRPP + XAN → PPi + H+ + XMP in the cytosol_0. XMP:pyrophosphate phosphoribosyltransferase (EC 2.4.2.22, 2.4.2.8), encoded by Vibrio_splendidus_S51_bc46__testmultiplegenomes.RAST.CDS.2496.
- H2O + XMP → Phosphate + Xanthosine in the cytosol_0. Xanthosine 5'-phosphate phosphohydrolase (EC 3.1.3.5), encoded by Vibrio_splendidus_S51_bc46__testmultiplegenomes.RAST.CDS.2679 or (Vibrio_splendidus_S51_bc46__testmultiplegenomes.RAST.CDS.3924 or Vibrio_splendidus_S51_bc46__testmultiplegenomes.RAST.CDS.747 or Vibrio_splendidus_S51_bc46__testmultiplegenomes.RAST.CDS.3471 or Vibrio_splendidus_S51_bc46__testmultiplegenomes.RAST.CDS.675) or (Vibrio_splendidus_S51_bc46__testmultiplegenomes.RAST.CDS.3090 or Vibrio_splendidus_S51_bc46__testmultiplegenomes.RAST.CDS.576).
- Phosphate + Xanthosine ⇌ XAN + Ribose 1-phosphate in the cytosol_0. Xanthosine:orthophosphate ribosyltransferase (EC 2.4.2.-, 2.4.2.1), encoded by Vibrio_splendidus_S51_bc46__testmultiplegenomes.RAST.CDS.2561 or Vibrio_splendidus_S51_bc46__testmultiplegenomes.RAST.CDS.3965.
- Phosphate + Adenosine ⇌ Adenine + Ribose 1-phosphate in the cytosol_0. Adenosine phosphate alpha D ribosyltransferase (EC 2.4.2.1), encoded by Vibrio_splendidus_S51_bc46__testmultiplegenomes.RAST.CDS.3965 or Vibrio_splendidus_S51_bc46__testmultiplegenomes.RAST.CDS.2561.
- PRPP + Adenine → PPi + AMP + H+ in the cytosol_0. AMP diphosphate phospho D ribosyltransferase (EC 2.4.2.7, 2.4.2.8), encoded by Vibrio_splendidus_S51_bc46__testmultiplegenomes.RAST.CDS.2260.
- Phosphate + Deoxyadenosine ⇌ Adenine + deoxyribose-1-phosphate in the cytosol_0. Deoxyadenosine:orthophosphate ribosyltransferase (EC 2.4.2.1), encoded by Vibrio_splendidus_S51_bc46__testmultiplegenomes.RAST.CDS.3965 or Vibrio_splendidus_S51_bc46__testmultiplegenomes.RAST.CDS.2561.
- Phosphate + Deoxyinosine ⇌ HYXN + deoxyribose-1-phosphate in the cytosol_0. Deoxyinosine:orthophosphate ribosyltransferase (EC 2.4.2.1, 2.4.2.4), encoded by Vibrio_splendidus_S51_bc46__testmultiplegenomes.RAST.CDS.3965 or Vibrio_splendidus_S51_bc46__testmultiplegenomes.RAST.CDS.2561.
- H2O + NAD + IMP ⇌ NADH + H+ + XMP in the cytosol_0. IMP:NAD+ oxidoreductase (EC 1.1.1.205), encoded by Vibrio_splendidus_S51_bc46__testmultiplegenomes.RAST.CDS.632.
- ATP + Inosine → ADP + H+ + IMP in the cytosol_0. ATP:inosine 5'-phosphotransferase (EC 2.7.1.73), encoded by Vibrio_splendidus_S51_bc46__testmultiplegenomes.RAST.CDS.1089 or Vibrio_splendidus_S51_bc46__testmultiplegenomes.RAST.CDS.3495.
- H2O + IMP ⇌ FAICAR in the cytosol_0. IMP 1,2-hydrolase (decyclizing) (EC 2.1.2.3, 3.5.4.10), encoded by Vibrio_splendidus_S51_bc46__testmultiplegenomes.RAST.CDS.3000.
- 10-Formyltetrahydrofolate + AICAR ⇌ Tetrahydrofolate + FAICAR in the cytosol_0. 10 Formyltetrahydrofolate 5 phosphoribosyl 5 amino 4 imidazolecarboxamide formyltransferase (EC 2.1.2.3), encoded by Vibrio_splendidus_S51_bc46__testmultiplegenomes.RAST.CDS.3000.
- 10-Formyltetrahydrofolate + GAR ⇌ H+ + Tetrahydrofolate + N-Formyl-GAR in the cytosol_0. 10 Formyltetrahydrofolate 5 phosphoribosylglycinamide formyltransferase (EC 2.1.2.2), encoded by Vibrio_splendidus_S51_bc46__testmultiplegenomes.RAST.CDS.2394.
- H2O + ATP + L-Glutamine + N-Formyl-GAR → ADP + Phosphate + L-Glutamate + H+ + 5'-Phosphoribosylformylglycinamidine in the cytosol_0. 5 Phosphoribosylformylglycinamide L glutamine amido ligase ADP forming (EC 6.3.5.3), encoded by Vibrio_splendidus_S51_bc46__testmultiplegenomes.RAST.CDS.672 and Vibrio_splendidus_S51_bc46__testmultiplegenomes.RAST.CDS.672.
- ATP + 5'-Phosphoribosylformylglycinamidine → ADP + Phosphate + H+ + AIR in the cytosol_0. 2 Formamido N1 5 phosphoribosylacetamidine cyclo ligase ADP forming (EC 6.3.3.1), encoded by Vibrio_splendidus_S51_bc46__testmultiplegenomes.RAST.CDS.2393.
- ATP + H2CO3 + AIR → ADP + Phosphate + H+ + 5-phosphoribosyl-5-carboxyaminoimidazole in the cytosol_0. 5 amino 1 5 phospho D ribosylimidazole carbon dioxide ligase ADP forming (EC 6.3.4.18), encoded by Vibrio_splendidus_S51_bc46__testmultiplegenomes.RAST.CDS.3123.
- 5-phosphoribosyl-5-carboxyaminoimidazole ⇌ 5'-Phosphoribosyl-4-carboxy-5-aminoimidazole in the cytosol_0. 5-carboxyamino-1-(5-phospho-D-ribosyl)imidazole carboxymutase (EC 5.4.99.18), encoded by Vibrio_splendidus_S51_bc46__testmultiplegenomes.RAST.CDS.3122.
- ATP + L-Aspartate + 5'-Phosphoribosyl-4-carboxy-5-aminoimidazole → ADP + Phosphate + H+ + SAICAR in the cytosol_0. 1 5 Phosphoribosyl 5 amino 4 carboxyimidazole L aspartate ligase ADP forming (EC 6.3.2.6), encoded by Vibrio_splendidus_S51_bc46__testmultiplegenomes.RAST.CDS.1905.
- H2O + L-Glutamine + PRPP → PPi + L-Glutamate + H+ + 5-Phosphoribosylamine in the cytosol_0. 5 phosphoribosylamine diphosphate phospho alpha D ribosyltransferase glutamate amidating (EC 2.4.2.14), encoded by Vibrio_splendidus_S51_bc46__testmultiplegenomes.RAST.CDS.2265.
- ATP + Glycine + 5-Phosphoribosylamine → ADP + Phosphate + H+ + GAR in the cytosol_0. 5-Phospho-D-ribosylamine:glycine ligase (ADP-forming) (EC 6.3.4.13), encoded by Vibrio_splendidus_S51_bc46__testmultiplegenomes.RAST.CDS.3001.
- GTP + trdrd → H2O + dGTP + trdox in the cytosol_0. 2 Deoxyguanosine 5 triphosphate oxydized thioredoxin 2 oxidoreductase (EC 1.17.4.2), encoded by Vibrio_splendidus_S51_bc46__testmultiplegenomes.RAST.CDS.3388.
- Pyruvate + dGTP ⇌ Phosphoenolpyruvate + H+ + dGDP in the cytosol_0. dGTP pyruvate 2 O phosphotransferase (EC 2.7.1.40), encoded by Vibrio_splendidus_S51_bc46__testmultiplegenomes.RAST.CDS.402 or Vibrio_splendidus_S51_bc46__testmultiplegenomes.RAST.CDS.403 or Vibrio_splendidus_S51_bc46__testmultiplegenomes.RAST.CDS.2147.
- Pyruvate + dATP ⇌ Phosphoenolpyruvate + H+ + dADP in the cytosol_0. dATP pyruvate 2 O phosphotransferase (EC 2.7.1.40), encoded by Vibrio_splendidus_S51_bc46__testmultiplegenomes.RAST.CDS.2147 or Vibrio_splendidus_S51_bc46__testmultiplegenomes.RAST.CDS.403 or Vibrio_splendidus_S51_bc46__testmultiplegenomes.RAST.CDS.402.
- ATP + H+ + dAMP ⇌ ADP + dADP in the cytosol_0. ATP dAMP phosphotransferase (EC 2.7.4.11, 2.7.4.3), encoded by Vibrio_splendidus_S51_bc46__testmultiplegenomes.RAST.CDS.2342.
- ATP + dADP ⇌ ADP + dATP in the cytosol_0. ATP dADP phosphotransferase (EC 2.7.4.6), encoded by Vibrio_splendidus_S51_bc46__testmultiplegenomes.RAST.CDS.606.
- ATP + H+ + dGMP ⇌ ADP + dGDP in the cytosol_0. ATP:(d)GMP phosphotransferase (EC 2.7.4.12, 2.7.4.8), encoded by Vibrio_splendidus_S51_bc46__testmultiplegenomes.RAST.CDS.123.
- ATP + dGDP ⇌ ADP + dGTP in the cytosol_0. ATP dGDP phosphotransferase (EC 2.7.4.6), encoded by Vibrio_splendidus_S51_bc46__testmultiplegenomes.RAST.CDS.606.
- H2O + dGTP ⇌ Deoxyguanosine + Triphosphate in the cytosol_0. dGTP triphosphohydrolase (EC 3.1.5.1), encoded by Vibrio_splendidus_S51_bc46__testmultiplegenomes.RAST.CDS.895.
- H2O + dGTP → PPi + 2 H+ + dGMP in the cytosol_0. 2 Deoxyguanosine 5 triphosphate diphosphohydrolase (EC 3.6.1.-, 3.6.1.19), encoded by Vibrio_splendidus_S51_bc46__testmultiplegenomes.RAST.CDS.2686.
- H2O + dGMP → Phosphate + Deoxyguanosine in the cytosol_0. 2'-Deoxyguanosine 5'-monophosphate phosphohydrolase (EC 3.1.3.5), encoded by (Vibrio_splendidus_S51_bc46__testmultiplegenomes.RAST.CDS.3090 or Vibrio_splendidus_S51_bc46__testmultiplegenomes.RAST.CDS.576) or Vibrio_splendidus_S51_bc46__testmultiplegenomes.RAST.CDS.2679 or (Vibrio_splendidus_S51_bc46__testmultiplegenomes.RAST.CDS.747 or Vibrio_splendidus_S51_bc46__testmultiplegenomes.RAST.CDS.3471 or Vibrio_splendidus_S51_bc46__testmultiplegenomes.RAST.CDS.675 or Vibrio_splendidus_S51_bc46__testmultiplegenomes.RAST.CDS.3924).
- H2O + Allantoate ⇌ Urea + Ureidoglycolate in the cytosol_0. Allantoate amidinohydrolase (EC 3.5.3.4), encoded by Vibrio_splendidus_S51_bc46__testmultiplegenomes.RAST.CDS.4412.
- H2O + 2 H+ + Urea → CO2 + 2 NH3 in the cytosol_0. Urea amidohydrolase (EC 3.5.1.5), encoded by (Vibrio_splendidus_S51_bc46__testmultiplegenomes.RAST.CDS.629 and Vibrio_splendidus_S51_bc46__testmultiplegenomes.RAST.CDS.627 and Vibrio_splendidus_S51_bc46__testmultiplegenomes.RAST.CDS.630 and Vibrio_splendidus_S51_bc46__testmultiplegenomes.RAST.CDS.623) or (Vibrio_splendidus_S51_bc46__testmultiplegenomes.RAST.CDS.625 and Vibrio_splendidus_S51_bc46__testmultiplegenomes.RAST.CDS.624 and Vibrio_splendidus_S51_bc46__testmultiplegenomes.RAST.CDS.626).
- Ureidoglycolate ⇌ Glyoxalate + Urea in the cytosol_0. S ureidoglycolate urea lyase glyoxylate forming (EC 4.3.2.3), encoded by Vibrio_splendidus_S51_bc46__testmultiplegenomes.RAST.CDS.4413.
- ATP + GDP ⇌ ADP + GTP in the cytosol_0. ATP GDP phosphotransferase (EC 2.7.4.6), encoded by Vibrio_splendidus_S51_bc46__testmultiplegenomes.RAST.CDS.606.
- H2O + AMP → Phosphate + Adenosine in the cytosol_0. Adenosine 5'-monophosphate phosphohydrolase (EC 3.1.3.5), encoded by Vibrio_splendidus_S51_bc46__testmultiplegenomes.RAST.CDS.2679 or (Vibrio_splendidus_S51_bc46__testmultiplegenomes.RAST.CDS.3924 or Vibrio_splendidus_S51_bc46__testmultiplegenomes.RAST.CDS.747 or Vibrio_splendidus_S51_bc46__testmultiplegenomes.RAST.CDS.3471 or Vibrio_splendidus_S51_bc46__testmultiplegenomes.RAST.CDS.675).
- H2O + H+ + Adenosine → NH3 + Inosine in the cytosol_0. Adenosine aminohydrolase (EC 3.5.4.4), encoded by Vibrio_splendidus_S51_bc46__testmultiplegenomes.RAST.CDS.3579 or Vibrio_splendidus_S51_bc46__testmultiplegenomes.RAST.CDS.2503 or Vibrio_splendidus_S51_bc46__testmultiplegenomes.RAST.CDS.4126.
- H2O + AppppA → 2 ADP in the cytosol_0. P1 P4 bis5 adenosyl tetraphosphate nucleotidebisphosphohydrolase (EC 3.6.1.41), encoded by Vibrio_splendidus_S51_bc46__testmultiplegenomes.RAST.CDS.377.
- H2O + ADPribose → AMP + 2 H+ + ribose-5-phosphate in the cytosol_0. ADPribose ribophosphohydrolase (EC 3.6.1.-, 3.6.1.13, 3.6.1.21), encoded by Vibrio_splendidus_S51_bc46__testmultiplegenomes.RAST.CDS.3316 or Vibrio_splendidus_S51_bc46__testmultiplegenomes.RAST.CDS.439 or Vibrio_splendidus_S51_bc46__testmultiplegenomes.RAST.CDS.440.
- ADP + trdrd → H2O + dADP + trdox in the cytosol_0. 2 Deoxyadenosine 5 diphosphate oxidized thioredoxin 2 oxidoreductase (EC 1.17.4.1), encoded by Vibrio_splendidus_S51_bc46__testmultiplegenomes.RAST.CDS.1965 or Vibrio_splendidus_S51_bc46__testmultiplegenomes.RAST.CDS.1964.
- Pyruvate + GTP → GDP + Phosphoenolpyruvate + H+ in the cytosol_0. GTP pyruvate 2 O phosphotransferase (EC 2.7.1.40), encoded by Vibrio_splendidus_S51_bc46__testmultiplegenomes.RAST.CDS.402 or Vibrio_splendidus_S51_bc46__testmultiplegenomes.RAST.CDS.403 or Vibrio_splendidus_S51_bc46__testmultiplegenomes.RAST.CDS.2147.
- ATP + GTP → AMP + 2 H+ + Guanosine 5'-triphosphate,3'-diphosphate in the cytosol_0. ATP GTP 3 diphosphotransferase (EC 2.7.6.5), encoded by Vibrio_splendidus_S51_bc46__testmultiplegenomes.RAST.CDS.2687 or Vibrio_splendidus_S51_bc46__testmultiplegenomes.RAST.CDS.121.
- H2O + Guanosine 5'-triphosphate,3'-diphosphate → Phosphate + H+ + Guanosine 3',5'-bis(diphosphate) in the cytosol_0. Guanosine 3'-diphosphate 5'-triphosphate 5'-phosphohydrolase (EC 3.6.1.11, 3.6.1.40), encoded by Vibrio_splendidus_S51_bc46__testmultiplegenomes.RAST.CDS.3090.
- H2O + Guanosine 3',5'-bis(diphosphate) → PPi + GDP in the cytosol_0. guanosine 3 5 bisdiphosphate 3 diphosphohydrolase (EC 3.1.7.2), encoded by Vibrio_splendidus_S51_bc46__testmultiplegenomes.RAST.CDS.121.
- ATP → PPi + H+ + cAMP in the cytosol_0. ATP diphosphate lyase cyclizing 3 5 cyclic AMP forming (EC 4.6.1.1), encoded by Vibrio_splendidus_S51_bc46__testmultiplegenomes.RAST.CDS.3078 or Vibrio_splendidus_S51_bc46__testmultiplegenomes.RAST.CDS.1803.
- H2O + cAMP ⇌ AMP + H+ in the cytosol_0. Adenosine 3',5'-phosphate 5'-nucleotidohydrolase (EC 3.1.4.17, 3.1.4.53), encoded by Vibrio_splendidus_S51_bc46__testmultiplegenomes.RAST.CDS.1317 or Vibrio_splendidus_S51_bc46__testmultiplegenomes.RAST.CDS.442.
- H2O + 2',3'-Cyclic AMP → H+ + 3'-AMP in the cytosol_0. 2',3'-Cyclic AMP 3'-nucleotidohydrolase (EC 3.1.4.16), encoded by Vibrio_splendidus_S51_bc46__testmultiplegenomes.RAST.CDS.3924 or Vibrio_splendidus_S51_bc46__testmultiplegenomes.RAST.CDS.2836.
- H2O + 2',3'-Cyclic GMP → H+ + Gp in the cytosol_0. 2',3'-Cyclic GMP 3'-nucleotidohydrolase (EC 3.1.4.16), encoded by Vibrio_splendidus_S51_bc46__testmultiplegenomes.RAST.CDS.2836 or Vibrio_splendidus_S51_bc46__testmultiplegenomes.RAST.CDS.3924.
- H2O + GTP → Phosphate + GDP + H+ in the cytosol_0. GTP phosphohydrolase (vesicle-releasing) (EC 3.6.1.15, 3.6.1.5, 3.6.5.1), encoded by Vibrio_splendidus_S51_bc46__testmultiplegenomes.RAST.CDS.3985 or Vibrio_splendidus_S51_bc46__testmultiplegenomes.RAST.CDS.283.
- H2O + dAMP → Phosphate + Deoxyadenosine in the cytosol_0. 2'-Deoxyadenosine 5'-monophosphate phosphohydrolase (EC 3.1.3.5), encoded by (Vibrio_splendidus_S51_bc46__testmultiplegenomes.RAST.CDS.675 or Vibrio_splendidus_S51_bc46__testmultiplegenomes.RAST.CDS.3471 or Vibrio_splendidus_S51_bc46__testmultiplegenomes.RAST.CDS.747 or Vibrio_splendidus_S51_bc46__testmultiplegenomes.RAST.CDS.3924) or Vibrio_splendidus_S51_bc46__testmultiplegenomes.RAST.CDS.2679 or (Vibrio_splendidus_S51_bc46__testmultiplegenomes.RAST.CDS.3090 or Vibrio_splendidus_S51_bc46__testmultiplegenomes.RAST.CDS.576).
- H2O + H+ + Deoxyadenosine → NH3 + Deoxyinosine in the cytosol_0. Deoxyadenosine aminohydrolase (EC 3.5.4.4), encoded by Vibrio_splendidus_S51_bc46__testmultiplegenomes.RAST.CDS.4126 or Vibrio_splendidus_S51_bc46__testmultiplegenomes.RAST.CDS.3579 or Vibrio_splendidus_S51_bc46__testmultiplegenomes.RAST.CDS.2503.
- H2O + GTP → PPi + 2 H+ + GMP in the cytosol_0. GTP diphosphohydrolase diphosphate forming (EC 3.6.1.19, 3.6.1.8), encoded by Vibrio_splendidus_S51_bc46__testmultiplegenomes.RAST.CDS.2686.
- GDP + trdrd → H2O + dGDP + trdox in the cytosol_0. 2 Deoxyguanosine 5 diphosphate oxidized thioredoxin 2 oxidoreductase (EC 1.17.4.1), encoded by (Vibrio_splendidus_S51_bc46__testmultiplegenomes.RAST.CDS.2216 or Vibrio_splendidus_S51_bc46__testmultiplegenomes.RAST.CDS.3088) or Vibrio_splendidus_S51_bc46__testmultiplegenomes.RAST.CDS.1965 or Vibrio_splendidus_S51_bc46__testmultiplegenomes.RAST.CDS.1964.
- ATP + CO2 + NH3 ⇌ ADP + 2 H+ + Carbamoylphosphate in the cytosol_0. ATP:carbamate phosphotransferase (EC 2.7.2.2), encoded by Vibrio_splendidus_S51_bc46__testmultiplegenomes.RAST.CDS.2974 or Vibrio_splendidus_S51_bc46__testmultiplegenomes.RAST.CDS.4236.
- H2O + ATP → PPi + AMP + 2 H+ in the cytosol_0. ATP diphosphohydrolase diphosphate forming (EC 3.6.1.8), encoded by Vibrio_splendidus_S51_bc46__testmultiplegenomes.RAST.CDS.2686.
- H2O + 5-Hydroxyisourate → H+ + 5-Hydroxy-2-oxo-4-ureido-2,5-dihydro-1H-imidazole-5-carboxylate in the cytosol_0. 5-Hydroxyisourate amidohydrolase (EC 3.5.2.17), encoded by Vibrio_splendidus_S51_bc46__testmultiplegenomes.RAST.CDS.4408.
- 5-Hydroxy-2-oxo-4-ureido-2,5-dihydro-1H-imidazole-5-carboxylate → CO2 + (R)-Allantoin in the cytosol_0. rxn04457, encoded by unknown gene.
- H+ + 5-Hydroxy-2-oxo-4-ureido-2,5-dihydro-1H-imidazole-5-carboxylate → CO2 + (S)-(+)-allantoin in the cytosol_0. 5-hydroxy-2-oxo-4-ureido-2,5-dihydro-1H-imidazole-5-carboxylate carboxy-lyase [(S)-allantoin-forming] (EC 4.1.1.97), encoded by Vibrio_splendidus_S51_bc46__testmultiplegenomes.RAST.CDS.4411.
- ATP + dIDP ⇌ ADP + dITP in the cytosol_0. ATP dIDP phosphotransferase (EC 2.7.4.6), encoded by Vibrio_splendidus_S51_bc46__testmultiplegenomes.RAST.CDS.606.
- H2O + dITP → PPi + 2 H+ + dIMP in the cytosol_0. 2'-Deoxyinosine-5'-triphosphate pyrophosphohydrolase (EC 3.6.1.-, 3.6.1.19), encoded by Vibrio_splendidus_S51_bc46__testmultiplegenomes.RAST.CDS.2739.
- ATP + trdrd → H2O + dATP + trdox in the cytosol_0. 2 Deoxyadenosine 5 triphosphate oxydized thioredoxin 2 oxidoreductase (EC 1.17.4.2), encoded by Vibrio_splendidus_S51_bc46__testmultiplegenomes.RAST.CDS.3388.
- H2O + ITP → PPi + 2 H+ + IMP in the cytosol_0. Inosine 5'-triphosphate pyrophosphohydrolase (EC 3.6.1.-, 3.6.1.19, 3.6.1.8), encoded by Vibrio_splendidus_S51_bc46__testmultiplegenomes.RAST.CDS.2739.
- ATP + IDP ⇌ ADP + ITP in the cytosol_0. ATP IDP phosphotransferase (EC 2.7.4.6), encoded by Vibrio_splendidus_S51_bc46__testmultiplegenomes.RAST.CDS.606.
- H2O + ITP → Phosphate + H+ + IDP in the cytosol_0. ITP phosphohydrolase (EC 3.6.1.-, 3.6.1.15, 3.6.1.5), encoded by Vibrio_splendidus_S51_bc46__testmultiplegenomes.RAST.CDS.559.

Genes: Vibrio_splendidus_S51_bc46__testmultiplegenomes.RAST.CDS.2342, Vibrio_splendidus_S51_bc46__testmultiplegenomes.RAST.CDS.2835, Vibrio_splendidus_S51_bc46__testmultiplegenomes.RAST.CDS.2834, Vibrio_splendidus_S51_bc46__testmultiplegenomes.RAST.CDS.2639, Vibrio_splendidus_S51_bc46__testmultiplegenomes.RAST.CDS.3965, Vibrio_splendidus_S51_bc46__testmultiplegenomes.RAST.CDS.2561, Vibrio_splendidus_S51_bc46__testmultiplegenomes.RAST.CDS.1085, Vibrio_splendidus_S51_bc46__testmultiplegenomes.RAST.CDS.2260, Vibrio_splendidus_S51_bc46__testmultiplegenomes.RAST.CDS.4434, Vibrio_splendidus_S51_bc46__testmultiplegenomes.RAST.CDS.4435, Vibrio_splendidus_S51_bc46__testmultiplegenomes.RAST.CDS.2739, Vibrio_splendidus_S51_bc46__testmultiplegenomes.RAST.CDS.1317, Vibrio_splendidus_S51_bc46__testmultiplegenomes.RAST.CDS.442, Vibrio_splendidus_S51_bc46__testmultiplegenomes.RAST.CDS.2832, Vibrio_splendidus_S51_bc46__testmultiplegenomes.RAST.CDS.121, Vibrio_splendidus_S51_bc46__testmultiplegenomes.RAST.CDS.4725, Vibrio_splendidus_S51_bc46__testmultiplegenomes.RAST.CDS.2679, Vibrio_splendidus_S51_bc46__testmultiplegenomes.RAST.CDS.747, Vibrio_splendidus_S51_bc46__testmultiplegenomes.RAST.CDS.3471, Vibrio_splendidus_S51_bc46__testmultiplegenomes.RAST.CDS.675, Vibrio_splendidus_S51_bc46__testmultiplegenomes.RAST.CDS.3924, Vibrio_splendidus_S51_bc46__testmultiplegenomes.RAST.CDS.3090, Vibrio_splendidus_S51_bc46__testmultiplegenomes.RAST.CDS.576, Vibrio_splendidus_S51_bc46__testmultiplegenomes.RAST.CDS.402, Vibrio_splendidus_S51_bc46__testmultiplegenomes.RAST.CDS.403, Vibrio_splendidus_S51_bc46__testmultiplegenomes.RAST.CDS.2147, Vibrio_splendidus_S51_bc46__testmultiplegenomes.RAST.CDS.633, Vibrio_splendidus_S51_bc46__testmultiplegenomes.RAST.CDS.3388, Vibrio_splendidus_S51_bc46__testmultiplegenomes.RAST.CDS.4412, Vibrio_splendidus_S51_bc46__testmultiplegenomes.RAST.CDS.1315, Vibrio_splendidus_S51_bc46__testmultiplegenomes.RAST.CDS.2265, Vibrio_splendidus_S51_bc46__testmultiplegenomes.RAST.CDS.606, Vibrio_splendidus_S51_bc46__testmultiplegenomes.RAST.CDS.1483, Vibrio_splendidus_S51_bc46__testmultiplegenomes.RAST.CDS.295, Vibrio_splendidus_S51_bc46__testmultiplegenomes.RAST.CDS.895, Vibrio_splendidus_S51_bc46__testmultiplegenomes.RAST.CDS.377, Vibrio_splendidus_S51_bc46__testmultiplegenomes.RAST.CDS.123, Vibrio_splendidus_S51_bc46__testmultiplegenomes.RAST.CDS.2496, Vibrio_splendidus_S51_bc46__testmultiplegenomes.RAST.CDS.1905, Vibrio_splendidus_S51_bc46__testmultiplegenomes.RAST.CDS.3000, Vibrio_splendidus_S51_bc46__testmultiplegenomes.RAST.CDS.3122, Vibrio_splendidus_S51_bc46__testmultiplegenomes.RAST.CDS.3316, Vibrio_splendidus_S51_bc46__testmultiplegenomes.RAST.CDS.439, Vibrio_splendidus_S51_bc46__testmultiplegenomes.RAST.CDS.440, Vibrio_splendidus_S51_bc46__testmultiplegenomes.RAST.CDS.3001, Vibrio_splendidus_S51_bc46__testmultiplegenomes.RAST.CDS.1965, Vibrio_splendidus_S51_bc46__testmultiplegenomes.RAST.CDS.1964, Vibrio_splendidus_S51_bc46__testmultiplegenomes.RAST.CDS.3495, Vibrio_splendidus_S51_bc46__testmultiplegenomes.RAST.CDS.1089, Vibrio_splendidus_S51_bc46__testmultiplegenomes.RAST.CDS.2687, Vibrio_splendidus_S51_bc46__testmultiplegenomes.RAST.CDS.3078, Vibrio_splendidus_S51_bc46__testmultiplegenomes.RAST.CDS.1803, Vibrio_splendidus_S51_bc46__testmultiplegenomes.RAST.CDS.629, Vibrio_splendidus_S51_bc46__testmultiplegenomes.RAST.CDS.627, Vibrio_splendidus_S51_bc46__testmultiplegenomes.RAST.CDS.630, Vibrio_splendidus_S51_bc46__testmultiplegenomes.RAST.CDS.623, Vibrio_splendidus_S51_bc46__testmultiplegenomes.RAST.CDS.625, Vibrio_splendidus_S51_bc46__testmultiplegenomes.RAST.CDS.624, Vibrio_splendidus_S51_bc46__testmultiplegenomes.RAST.CDS.626, Vibrio_splendidus_S51_bc46__testmultiplegenomes.RAST.CDS.2393, Vibrio_splendidus_S51_bc46__testmultiplegenomes.RAST.CDS.2836, Vibrio_splendidus_S51_bc46__testmultiplegenomes.RAST.CDS.4413, Vibrio_splendidus_S51_bc46__testmultiplegenomes.RAST.CDS.632, Vibrio_splendidus_S51_bc46__testmultiplegenomes.RAST.CDS.3985, Vibrio_splendidus_S51_bc46__testmultiplegenomes.RAST.CDS.283, Vibrio_splendidus_S51_bc46__testmultiplegenomes.RAST.CDS.2686, Vibrio_splendidus_S51_bc46__testmultiplegenomes.RAST.CDS.672, Vibrio_splendidus_S51_bc46__testmultiplegenomes.RAST.CDS.559, Vibrio_splendidus_S51_bc46__testmultiplegenomes.RAST.CDS.2216, Vibrio_splendidus_S51_bc46__testmultiplegenomes.RAST.CDS.3088, Vibrio_splendidus_S51_bc46__testmultiplegenomes.RAST.CDS.2974, Vibrio_splendidus_S51_bc46__testmultiplegenomes.RAST.CDS.4236, Vibrio_splendidus_S51_bc46__testmultiplegenomes.RAST.CDS.4408, Vibrio_splendidus_S51_bc46__testmultiplegenomes.RAST.CDS.4405, Vibrio_splendidus_S51_bc46__testmultiplegenomes.RAST.CDS.4432, Vibrio_splendidus_S51_bc46__testmultiplegenomes.RAST.CDS.3123, Vibrio_splendidus_S51_bc46__testmultiplegenomes.RAST.CDS.2394, Vibrio_splendidus_S51_bc46__testmultiplegenomes.RAST.CDS.4126, Vibrio_splendidus_S51_bc46__testmultiplegenomes.RAST.CDS.3579, Vibrio_splendidus_S51_bc46__testmultiplegenomes.RAST.CDS.2503, Vibrio_splendidus_S51_bc46__testmultiplegenomes.RAST.CDS.4411